Target: A0A0G2K130
Organism: Rattus norvegicus (translated from human by orthology)
Evidence: text mining, prediction, high-throughput screens or automatic expansion of pathway diagrams; not curated as such by hand
Identifier: A0A0G2K130

Text-mined or predicted regulation:
Rela induces transcription of A0A0G2K130 [ExTRI, ReMap, DoRothEA confidence D; PMID 21138416, 23771139]
Irf3 induces transcription of A0A0G2K130 [ExTRI; PMID 21138416]
Nfkb1 induces transcription of A0A0G2K130 [ARACNe-GTEx, ENCODE-proximal, ExTRI, ReMap, DoRothEA confidence C; PMID 21138416]
Transcription factors without a cited paper, each regulates transcription of A0A0G2K130: A0A8I5ZMQ8, Egr1, Ets1, Fos, Gata2, Gata3, Mitf, Prdm14, Runx1, Tal1, Tfap2c [PAZAR, DoRothEA confidence D]; A6HIJ2, A6JIQ4, A6JX14, A6JXS1, Atf2, Atf4, Batf, Bcl11a, Brf2, Creb1, Crem, Fosl1, Foxm1, Foxo1, Foxp1, Hhex, Hoxb7, Jund, Mafg, Nfatc1, Nfe2l1, Nfic, Nfkb2, Nr1h2, Relb, Runx3, Spi1, Stat5b, Tcf7, Znf750 [ReMap, DoRothEA confidence D]; A6HJ62 [ARACNe-GTEx, ReMap, DoRothEA confidence C]; Esr1 [HOCOMOCO, PAZAR, DoRothEA confidence C]; Etv1 [JASPAR, ReMap, DoRothEA confidence C]; Foxa1 [ENCODE-proximal, JASPAR, PAZAR, ReMap, DoRothEA confidence B]; Hnf4a [PAZAR, ReMap, DoRothEA confidence B]